One subsystem of AGORA2 Pediococcus acidilactici ERR2221316, a genome-scale metabolic model of Pediococcus acidilactici ERR2221316, version 2.01: 3 reactions and 2 genes.
Reactions are grouped by the subsystem they have in other AGORA2 strains.

1. Phosphoglycolate Phosphatase, EC 3.1.3.18
   2-phosphonatoglycolate(3-) + H2O => glycolate + phosphate  (cytoplasm)
   Genes: ERR2221316.contigs.RAST.CDS.1052

2. tartronate semialdehyde reductase irreversible
   2-Hydroxy-3-oxopropanoate + H+ + NADH => D-glycerate + NAD+  (cytoplasm)
   Genes: ERR2221316.contigs.RAST.CDS.706

3. tartronate semialdehyde reductase, NADP, EC 1.1.1.60
   2-Hydroxy-3-oxopropanoate + H+ + NADPH <=> D-glycerate + NADP+  (cytoplasm)
   Genes: ERR2221316.contigs.RAST.CDS.706

Subsystem: Glyoxylate and dicarboxylate metabolism